Methylphosphonate Degradation I (SMP0349088, PW354864)

Organism: Escherichia coli E24377A
Category: Metabolite Pathway / Metabolic
Propagated by homology from SMP0002077

Description
The pathway of methylphosphonate degradation starts with methylphosphonate being degrade by an ATP driven methylphosphonate degradation complex resulting in a alpha-D-ribose-1-methylphosphonate-5-triphosphate. This compound in turn is degraded by a water driven RPnTP hydrolase resulting in the release of a hydrogen ion, a pyrophosphate and a alpha-Dribose-1-methylphosphonate 5-phosphate. The latter compound is then involved with a carbon-phosphorous lyase resulting in the release of a methane and a 5-phospho-alpha-D-ribose 1,2-cyclic phosphate. This compound in turn gets degraded by a water driven 5-phospho-alpha-D-ribosyl 1,2-cyclic phosphate phosphodiesterase resulting in the release of a hydrogen ion and a alpha-D-ribose 1,5-biphosphate.

Reactions among these elements
1. α-D-Ribose 1-methylphosphonate 5-triphosphate + Water => Hydrogen Ion + Pyrophosphate + α-D-Ribose 1-methylphosphonate 5-phosphate; enzyme: RPnTP hydrolase
2. α-D-Ribose 1-methylphosphonate 5-phosphate => Methane + α-D-Ribose 1,2-cyclic phosphate 5-phosphate; enzyme: carbon-phosphorous lyase
3. α-D-Ribose 1,2-cyclic phosphate 5-phosphate + Water => Hydrogen Ion + Ribose 1,5-bisphosphate; enzyme: 5-phospho-α-D-ribosyl 1,2-cyclic phosphate phosphodiesterase

Proteins
PhnL subunit of methylphosphonate degradation complex; PhnH subunit of methylphosphonate degradation complex; PhnG subunit of methylphosphonate degradation complex; PhnI subunit of methylphosphonate degradation complex; RPnTP hydrolase; carbon-phosphorous lyase; 5-phospho-α-D-ribosyl 1,2-cyclic phosphate phosphodiesterase

Genes in the diagram
phnL, phnH, phnG, phnI, phnM, phnJ, phnP

Compounds and other labels in the diagram
 5-phospho-α-D-ribosyl 1,2-cyclic phosphate phosphodiesterase; Adenine; Adenosine triphosphate; Hydrogen Ion; Methane; Methylphosphonate; Pyrophosphate; Ribose 1,5-bisphosphate; Water; α-D-Ribose 1,2-cyclic phosphate 5-phosphate; α-D-Ribose 1-methylphosphonate 5-phosphate; α-D-Ribose 1-methylphosphonate 5-triphosphate

References
PMID 2155230, PMID 1840580, PMID 7610040, PMID 21341651